Pathway: Polyketide sugar unit biosynthesis - Actinomyces gaoshouyii
KEGG pathway actp00523
Organism: Actinomyces gaoshouyii (Prokaryotes > Bacteria > Actinomycetota > Actinomyces)
The steps and any description are KEGG's general ones. This genome's genes are matched to them by orthology.
Class: Metabolism > Metabolism of terpenoids and polyketides

## dTDP-L-Rha biosynthesis, Glc-1P => dTDP-L-Rha (module M00793, complete in this genome)
Step 1: D-Glucose 1-phosphate => dTDP-glucose. dTTP + D-Glucose 1-phosphate <=> Diphosphate + dTDP-glucose (R02328, EC 2.7.7.24). Catalysed by glucose-1-phosphate thymidylyltransferase: B6G06_07605.
Step 2: dTDP-glucose => dTDP-4-oxo-6-deoxy-D-glucose. dTDP-glucose <=> dTDP-4-oxo-6-deoxy-D-glucose + H2O (R06513, EC 4.2.1.46). Catalysed by dTDP-glucose 4,6-dehydratase: B6G06_07710.
Step 3: dTDP-4-oxo-6-deoxy-D-glucose <=> dTDP-4-dehydro-beta-L-rhamnose (R06514, EC 5.1.3.13). Catalysed by dTDP-4-dehydrorhamnose 3,5-epimerase/reductase: B6G06_07660.
Step 4: dTDP-4-dehydro-beta-L-rhamnose => dTDP-L-rhamnose. dTDP-L-rhamnose + NADP+ <=> dTDP-4-dehydro-beta-L-rhamnose + NADPH + H+ (R02777, EC 1.1.1.133). Catalysed by dTDP-4-dehydrorhamnose 3,5-epimerase/reductase: B6G06_07660.

## Modules complete in this genome
* dTDP-L-Rha biosynthesis, Glc-1P => dTDP-L-Rha (M00793)
